Multi-process regulation > phosphatidylinositol and inositol phosphate system > degradation > inositol-phosphate monophosphatase (IMPL)
Oryza sativa ssp. japonica, MapMan bin assignment (PLAZA 5.0)

Identifier: 27.5.2.2
Parent bin: Multi-process regulation > phosphatidylinositol and inositol phosphate system > degradation

Genes assigned to this bin (1):
- LOC4328439 (phosphatase IMPL1, chloroplastic)
